Urate degradation in Gordonia amarae NBRC 15530

Class: Purine metabolism. Proteins placed by automatic annotation (unreviewed entries).

Sub-pathway: (S)-allantoin from urate
Step 1 of 3: factor independent urate hydroxylase (EC 1.7.3.3). Genes: GOAMR_12_00340 (G7GKI2)
  urate + O2 + H2O = 5-hydroxyisourate + H2O2 [RHEA:21368]

Not placed at a step:
Other members. Genes: GOAMR_48_00130 (G7GR79)
